Organism: Homo sapiens
Category: Metabolite Pathway / Metabolic

Description
3-hydroxyundecanoylcarnitine is an acylcarnitine. The general role of acylcarnitines is to transport acyl-groups, organic acids and fatty acids, from the cytoplasm into the mitochondria so that they can be broken down to produce energy. As part of this process, 3-hydroxyundecanoic acid is first transported into the cell via the long-chain fatty acid transport protein 1 (FATP1). Once inside the cell it undergoes a reaction to form an acyl-CoA derivative called 3-hydroxyundecanoyl-CoA. This reaction is facilitated by the long-chain fatty-acid CoA ligase 1 protein, which adds a CoA moiety to appropriate acyl groups. Many acyl-CoA groups will then further react with other zwitterionic compounds such as carnitine (to form acylcarnitines) and amino acids (to form acyl amides). The carnitine needed to form acylcarnitines inside the cell is transported into the cell by the organic cation/carnitine transporter 2. In forming an acylcarnitine derivative, 3-hydroxyundecanoyl-CoA reacts with L-carnitine to form 3-hydroxyundecanoylcarnitine. This reaction is catalyzed by carnitine O-palmitoyltransferase. This enzyme resides in the mitochondrial outer membrane. While this reaction takes place, the 3-hydroxyundecanoylcarnitine is moved into the mitochondrial intermembrane space. Following the reaction, the newly synthesized acylcarnitine is transported into the mitochondrial matrix by a mitochondrial carnitine/acylcarnitine carrier protein found in the mitochondrial inner membrane. Once in the matrix, 3-hydroxyundecanoylcarnitine can react with the carnitine O-palmitoyltransferase 2 enzyme found in the mitochondrial inner membrane to once again form 3-hydroxyundecanoyl-CoA and L-carnitine. 3-hydroxyundecanoyl-CoA then enters into the mitochondrial beta-oxidation pathway to form aceytl-CoA. Acetyl-CoA can go on to enter the TCA cycle, or it can react with L-carnitine to form L-acetylcarnitine in a reaction catalyzed by Carnitine O-acetyltransferase. This reaction can occur in both directions, and L-acetylcarnitine and CoA can react to form acetyl-CoA and L-carnitine in certain circumstances. Finally, acetyl-CoA in the cytosol can be catalyzed by acetyl-CoA carboxylase 1 to form malonyl-CoA, which inhibits the action of carnitine O-palmitoyltransferase 1, thereby preventing 3-hydroxyundecanoylcarnitine from forming and thereby preventing it from being transported into the mitochondria.

Reactions among these elements
1. Malonyl-CoA => Acetyl-CoA + Carbon dioxide; catalysed by Malonyl-CoA decarboxylase, mitochondrial (MLYCD)
2. Acetyl-CoA + L-Carnitine <=> L-Acetylcarnitine + Coenzyme A; catalysed by Carnitine O-acetyltransferase (CRAT)
3. L-Acetylcarnitine + L-Carnitine => Acetyl-CoA + Coenzyme A; catalysed by Carnitine O-acetyltransferase (CRAT)
4. Acetyl-CoA => Malonyl-CoA; catalysed by Acetyl-CoA carboxylase 1 (ACACA)

Proteins
Carnitine O-palmitoyltransferase 1, liver isoform (CPT1A, P50416); Long-chain fatty acid transport protein 1 (SLC27A1, Q6PCB7); Mitochondrial carnitine/acylcarnitine carrier protein (SLC25A20, O43772); Long-chain-fatty-acid--CoA ligase 1 (ACSL1, P33121); Acetyl-CoA carboxylase 1 (ACACA, Q13085); Malonyl-CoA decarboxylase, mitochondrial (MLYCD, O95822); Carnitine O-palmitoyltransferase 2, mitochondrial (CPT2, P23786); Carnitine O-acetyltransferase (CRAT, P43155); Transporter

Genes in the diagram
SLC22A5

Compounds and other labels in the diagram
Acetyl-CoA; Adenosine monophosphate; Adenosine triphosphate; Biotin; Carbon dioxide; Coenzyme A; Fatty Acids; L-Acetylcarnitine; L-Carnitine; Magnesium; Malonyl-CoA; Manganese; Pyrophosphate

References
PMID 1607358, PMID 8584017, PMID 14702039, PMID 12189492, PMID 7892212

Pathway: Acylcarnitine 3-hydroxyundecanoylcarnitine (SMP0123947, PW125403)